Nucleotide interconversion in Collinsella aerofaciens ERR1022282
Subsystem of AGORA2 Collinsella aerofaciens ERR1022282, a genome-scale metabolic model of Collinsella aerofaciens ERR1022282, version 2.01. It holds 40 reactions and 18 genes.

- AMP + ATP <-> 2 ADP in the cytosol. Adenylate Kinase (EC 2.7.4.3), encoded by ERR1022282.contigs.RAST.CDS.164.
- ADPribose + H2O -> AMP + 2 H+ + alpha-D-Ribose 5-phosphate in the cytosol. ADPribose Diphosphatase (EC 3.6.1.13), encoded by ERR1022282.contigs.RAST.CDS.806.
- L-aspartate + GTP + IMP -> N6-(1,2-Dicarboxyethyl)-AMP + GDP + 2 H+ + phosphate in the cytosol. Adenylosuccinate Synthase (EC 6.3.4.4), encoded by ERR1022282.contigs.RAST.CDS.808.
- H2O + adenosine 3,5-bismonophosphate(4-) -> AMP + phosphate in the cytosol. 3, 5-Bisphosphate Nucleotidase (EC 3.1.3.7, 3.1.3.97), no gene assigned.
- ATP + CMP <-> ADP + CDP in the cytosol. Cytidylate Kinase (CMP) (EC 2.7.4.14, 2.7.4.25), encoded by ERR1022282.contigs.RAST.CDS.141 or ERR1022282.contigs.RAST.CDS.1616.
- ATP + CDP <-> ADP + CTP in the cytosol. Nucleoside-Diphosphate Kinase (ATP:CDP) (EC 2.7.4.6), encoded by ERR1022282.contigs.RAST.CDS.1137.
- CTP + Reduced thioredoxin -> dCTP + H2O + Oxidized thioredoxin in the cytosol. ribonucleoside-triphosphate reductase (CTP) (EC 1.17.4.2), encoded by ERR1022282.contigs.RAST.CDS.1913.
- ATP + dCDP <-> ADP + dCTP in the cytosol. Nucleoside-Diphosphate Kinase (ATP:dCDP) (EC 2.7.4.6), encoded by ERR1022282.contigs.RAST.CDS.1137.
- ATP + dCMP <-> ADP + dCDP in the cytosol. Cytidylate Kinase (dCMP) (EC 2.7.4.13, 2.7.4.14, 2.7.4.25), encoded by ERR1022282.contigs.RAST.CDS.141 or ERR1022282.contigs.RAST.CDS.1616.
- ATP + dGMP <-> ADP + dGDP in the cytosol. Deoxyguanylate Kinase (dGMP:ATP) (EC 2.7.4.12, 2.7.4.13, 2.7.4.8), encoded by ERR1022282.contigs.RAST.CDS.1696.
- ATP + dGDP <-> ADP + dGTP in the cytosol. Nucleoside-Diphosphate Kinase (ATP:dGDP) (EC 2.7.4.6), encoded by ERR1022282.contigs.RAST.CDS.1137.
- dGTP + H2O -> Deoxyguanosine + triphosphate(5-) in the cytosol. Nucleoside triphosphate tripolyhydrolase (EC 3.1.5.1), encoded by ERR1022282.contigs.RAST.CDS.998.
- AMP + triphosphate(5-) <-> ADP + Diphosphate in the cytosol. adenylate kinase (Inorganic triphosphate) (EC 2.7.4.3), encoded by ERR1022282.contigs.RAST.CDS.164.
- Deoxyuridine + phosphate <-> 2-Deoxy-D-ribose 1-phosphate + uracil in the cytosol. Deoxyuridine Phosphorylase (EC 2.4.2.1, 2.4.2.2, 2.4.2.3, 2.4.2.4), encoded by ERR1022282.contigs.RAST.CDS.989.
- Guanosine + H2O -> Guanine + D-ribose in the cytosol. Guanosine ribohydrolase (EC 3.2.2.1), encoded by ERR1022282.contigs.RAST.CDS.1561.
- H2O + IMP + NAD+ -> H+ + NADH + Xanthosine 5-phosphate in the cytosol. IMP Dehydrogenase (EC 1.1.1.205), encoded by ERR1022282.contigs.RAST.CDS.956.
- ATP + L-glutamine + H2O + Xanthosine 5-phosphate -> AMP + L-glutamate + GMP + 2 H+ + Diphosphate in the cytosol. GMP Synthase (EC 6.3.5.2), encoded by ERR1022282.contigs.RAST.CDS.376.
- ATP + GMP <-> ADP + GDP in the cytosol. Guanylate Kinase (GMP:ATP) (EC 2.7.4.8), encoded by ERR1022282.contigs.RAST.CDS.1696.
- dATP + GMP <-> dADP + GDP in the cytosol. guanylate kinase (GMPdATP) (EC 2.7.4.8), encoded by ERR1022282.contigs.RAST.CDS.1696.
- ATP + dADP <-> ADP + dATP in the cytosol. Nucleoside-Diphosphate Kinase (ATP:dADP) (EC 2.7.4.6), encoded by ERR1022282.contigs.RAST.CDS.1137.
- ATP + dAMP(2-) <-> ADP + dADP in the cytosol. ATP:AMP Phosphotransferase Ec:2.7.4.11, encoded by ERR1022282.contigs.RAST.CDS.164.
- H2O + Inosine -> Hypoxanthine + D-ribose in the cytosol. Inosine hydrolase (EC 3.2.2.8), encoded by ERR1022282.contigs.RAST.CDS.1561.
- H2O + Hypoxanthine + NAD+ -> H+ + NADH + Xanthine in the cytosol. hypoxanthine dehydrogenase (EC 1.17.1.4), encoded by ERR1022282.contigs.RAST.CDS.615 or ERR1022282.contigs.RAST.CDS.615.
- phosphate + xanthosine <-> alpha-D-Ribose 1-phosphate + Xanthine in the cytosol. Purine-Nucleoside Phosphorylase (Xanthosine) (EC 2.4.2.-, 2.4.2.1), encoded by ERR1022282.contigs.RAST.CDS.989.
- Adenosine + phosphate <-> Adenine + alpha-D-Ribose 1-phosphate in the cytosol. Purine-Nucleoside Phosphorylase (Adenosine) (EC 2.4.2.1), encoded by ERR1022282.contigs.RAST.CDS.989.
- Adenine + H2O + H+ -> Hypoxanthine + Ammonium in the cytosol. adenine deaminase (EC 3.5.4.2), encoded by ERR1022282.contigs.RAST.CDS.54.
- ATP + GDP <-> ADP + GTP in the cytosol. Nucleoside-Diphosphate Kinase (ATP:GDP) (EC 2.7.4.6), encoded by ERR1022282.contigs.RAST.CDS.1137.
- ATP + UDP <-> ADP + UTP in the cytosol. Nucleoside-Diphosphate Kinase (ATP:UDP) (EC 2.7.4.6), encoded by ERR1022282.contigs.RAST.CDS.1137.
- ATP + Ammonium + UTP -> ADP + CTP + 2 H+ + phosphate in the cytosol. CTP Synthase (NH3) (EC 6.3.4.2), encoded by ERR1022282.contigs.RAST.CDS.1095.
- Reduced thioredoxin + UTP -> dUTP + H2O + Oxidized thioredoxin in the cytosol. ribonucleoside-triphosphate reductase (UTP) (EC 1.17.4.2), encoded by ERR1022282.contigs.RAST.CDS.1913.
- ATP + dUDP <-> ADP + dUTP in the cytosol. Nucleoside-Diphosphate Kinase (ATP:dUDP) (EC 2.7.4.6), encoded by ERR1022282.contigs.RAST.CDS.1137.
- ATP + Reduced thioredoxin -> dATP + H2O + Oxidized thioredoxin in the cytosol. ribonucleoside-triphosphate reductase (ATP) (EC 1.17.4.2), encoded by ERR1022282.contigs.RAST.CDS.1913.
- GTP + Reduced thioredoxin -> dGTP + H2O + Oxidized thioredoxin in the cytosol. ribonucleoside-triphosphate reductase (GTP) (EC 1.17.4.2), encoded by ERR1022282.contigs.RAST.CDS.1913.
- dUMP + 5,10-Methylenetetrahydrofolate -> 7,8-Dihydrofolate + dTMP in the cytosol. Thymidylate Synthase (EC 2.1.1.45), encoded by ERR1022282.contigs.RAST.CDS.983.
- ATP + dTMP -> ADP + dTDP in the cytosol. DTMP Kinase (EC 2.7.4.12, 2.7.4.13, 2.7.4.9), encoded by ERR1022282.contigs.RAST.CDS.1338.
- ATP + dTDP <-> ADP + dTTP in the cytosol. Nucleoside-Diphosphate Kinase (ATP:dTDP) (EC 2.7.4.6), encoded by ERR1022282.contigs.RAST.CDS.1137.
- ATP + UMP <-> ADP + UDP in the cytosol. UMP Kinase (EC 2.7.4.14, 2.7.4.22, 2.7.4.4), no gene assigned.
- H2O + xanthosine -> D-ribose + Xanthine in the cytosol. Xanthosine hydrolase (EC 3.2.2.8), encoded by ERR1022282.contigs.RAST.CDS.1561.
- Cytidine + ITP(3-) -> CMP + H+ + IDP(3-) in the cytosol. ITPcytidine 5-phosphotransferase (EC 2.7.4.14), encoded by ERR1022282.contigs.RAST.CDS.1616 or ERR1022282.contigs.RAST.CDS.141.
- ATP + IDP(3-) <-> ADP + ITP(3-) in the cytosol. Nucleoside-Diphosphate Kinase (ATP:IDP) (EC 2.7.4.6), encoded by ERR1022282.contigs.RAST.CDS.1137.